Pathway: Carotenoid biosynthesis - Aminobacter sp. MSH1
KEGG pathway amih00906
Organism: Aminobacter sp. MSH1 (Prokaryotes > Bacteria > Alphaproteobacteria > Aminobacter)
Projected from a reference pathway through KEGG orthologs, so not all of it need apply to this organism.
Class: Metabolism > Metabolism of terpenoids and polyketides

Reactions:
Geranylgeranyl diphosphate => Prephytoene diphosphate. 2 Geranylgeranyl diphosphate <=> Diphosphate + Prephytoene diphosphate (R02065, EC 2.5.1.32). Catalysed by 15-cis-phytoene synthase: CO731_03740.
Prephytoene diphosphate => 15-cis-Phytoene. Prephytoene diphosphate <=> Diphosphate + 15-cis-Phytoene (R04218, EC 2.5.1.32). Catalysed by 15-cis-phytoene synthase: CO731_03740.
Prephytoene diphosphate => 15-cis-Phytoene. Prephytoene diphosphate <=> all-trans-Phytoene + Diphosphate (R07270, EC 2.5.1.32). Catalysed by 15-cis-phytoene synthase: CO731_03740.
